Pathway: Glycerolipid metabolism - Rhodococcus globerulus
KEGG pathway rgo00561
Organism: Rhodococcus globerulus (Prokaryotes > Bacteria > Actinomycetota > Rhodococcus)
Projected from a reference pathway through KEGG orthologs, so not all of it need apply to this organism.
Class: Metabolism > Lipid metabolism

Reactions
sn-Glycerol 3-phosphate => 1-Acyl-sn-glycerol 3-phosphate. sn-Glycerol 3-phosphate + Acyl-CoA <=> 1-Acyl-sn-glycerol 3-phosphate + CoA (R00851, EC 2.3.1.15). Catalysed by glycerol-3-phosphate O-acyltransferase: KYT97_10470.
1-Acyl-sn-glycerol 3-phosphate => Phosphatidate. Phosphatidate + CoA <=> 1-Acyl-sn-glycerol 3-phosphate + Acyl-CoA (R02241, EC 2.3.1.51). Catalysed by 1-acyl-sn-glycerol-3-phosphate acyltransferase: KYT97_06600, KYT97_11570.
1,2-Diacyl-sn-glycerol => Triacylglycerol. Triacylglycerol + CoA <=> 1,2-Diacyl-sn-glycerol + Acyl-CoA (R02251, EC 2.3.1.20). Catalysed by wax synthase / diacylglycerol O-acyltransferase: KYT97_01780, KYT97_07680, KYT97_10465, KYT97_23535; diacylglycerol O-acyltransferase / trehalose O-mycolyltransferase / mycolyltransferase Ag85: KYT97_06850, KYT97_20685.
1-Acylglycerol => Glycerol. 1-Acylglycerol + H2O <=> Glycerol + Fatty acid (R01351, EC 3.1.1.23). Catalysed by acylglycerol lipase: KYT97_16760.
UDP-glucose => UDP-6-sulfoquinovose. UDP-glucose + Sulfite <=> UDP-6-sulfoquinovose + H2O (R05775, EC 3.13.1.1). Catalysed by UDP-sulfoquinovose synthase: KYT97_08620.
sn-Glycerol 3-phosphate => Glycerol. sn-Glycerol 3-phosphate + H2O <=> Glycerol + Orthophosphate (R00841, EC 3.1.3.21). Catalysed by glycerol-1-phosphatase: KYT97_05040.
Glycerol => sn-Glycerol 3-phosphate. ATP + Glycerol <=> ADP + sn-Glycerol 3-phosphate (R00847, EC 2.7.1.30). Catalysed by glycerol kinase: glpK (KYT97_08100), glpK (KYT97_29975).
1,2-Diacyl-sn-glycerol => Phosphatidate. ATP + 1,2-Diacyl-sn-glycerol <=> ADP + Phosphatidate (R02240, EC 2.7.1.107). Catalysed by diacylglycerol kinase (ATP): KYT97_23560.
D-Glyceraldehyde <=> D-Glycerate. D-Glyceraldehyde + NAD+ + H2O <=> D-Glycerate + NADH + H+ (R01752, EC 1.2.1.3). Catalysed by aldehyde dehydrogenase (NAD+): KYT97_04405, KYT97_05675, KYT97_06140, KYT97_13475, KYT97_15385, KYT97_15430, KYT97_15790, KYT97_22195, KYT97_23215, KYT97_23610, KYT97_23780.
D-Glycerate => 2-Phospho-D-glycerate. D-Glycerate + ATP <=> 2-Phospho-D-glycerate + ADP (R08572, EC 2.7.1.165). Catalysed by glycerate 2-kinase: KYT97_06730.
Glycerol <=> D-Glyceraldehyde. Glycerol + NADP+ <=> D-Glyceraldehyde + NADPH + H+ (R01041, EC 1.1.1.2). Catalysed by alcohol dehydrogenase (NADP+): KYT97_10740.
